# alpha-Linolenic acid metabolism - Sinomonas puerhi
KEGG pathway spue00592
Organism: Sinomonas puerhi (Prokaryotes > Bacteria > Actinomycetota > Sinomonas)
Genes are placed on KEGG's reference pathway by orthology. The organism may not use every step.
Class: Metabolism > Lipid metabolism

## Reactions
  OPC8-CoA => trans-2-Enoyl-OPC8-CoA. OPC8-CoA + FAD <=> trans-2-Enoyl-OPC8-CoA + FADH2 (R07888, EC 1.3.3.6). Catalysed by acyl-CoA oxidase: AB5L97_09380.
  3-Oxo-OPC8-CoA => OPC6-CoA. OPC6-CoA + Acetyl-CoA <=> CoA + 3-Oxo-OPC8-CoA (R07891, EC 2.3.1.16). Catalysed by acetyl-CoA acyltransferase: AB5L97_08680.
  OPC6-CoA => trans-2-Enoyl-OPC6-CoA. OPC6-CoA + FAD <=> trans-2-Enoyl-OPC6-CoA + FADH2 (R07892, EC 1.3.3.6). Catalysed by acyl-CoA oxidase: AB5L97_09380.
  3-Oxo-OPC6-CoA => OPC4-CoA. OPC4-CoA + Acetyl-CoA <=> CoA + 3-Oxo-OPC6-CoA (R07895, EC 2.3.1.16). Catalysed by acetyl-CoA acyltransferase: AB5L97_08680.
  OPC4-CoA => trans-2-Enoyl-OPC4-CoA. OPC4-CoA + FAD <=> trans-2-Enoyl-OPC4-CoA + FADH2 (R07896, EC 1.3.3.6). Catalysed by acyl-CoA oxidase: AB5L97_09380.
  3-Oxo-OPC4-CoA => (+)-7-Isojasmonic acid CoA. (+)-7-Isojasmonic acid CoA + Acetyl-CoA <=> CoA + 3-Oxo-OPC4-CoA (R07899, EC 2.3.1.16). Catalysed by acetyl-CoA acyltransferase: AB5L97_08680.
